Organism: Clostridium grantii DSM 8605. Proteins placed by automatic annotation (unreviewed entries).

Member: dTDP-4-dehydrorhamnose 3,5-epimerase (EC 5.1.3.13). Genes: SAMN02745207_00586 (A0A1M5RL36), SAMN02745207_01261 (A0A1M5T985)
  dTDP-4-dehydro-6-deoxy-alpha-D-glucose = dTDP-4-dehydro-beta-L-rhamnose [RHEA:16969]
Other members. Genes: SAMN02745207_00437 (A0A1M5RBE3), SAMN02745207_00503 (A0A1M5RFR5), SAMN02745207_00588 (A0A1M5RKS8), SAMN02745207_01263 (A0A1M5T931)

Pathway: dTDP-L-rhamnose biosynthesis (carbohydrate biosynthesis) in Clostridium grantii DSM 8605.
